Organism: Arabidopsis thaliana
Source: PlantRegMap
Method: promoter scan with the factor's binding motif, no further support

Genes with the motif in their promoter (194):
AT2G14870, AT2G34224, AT5G48385, AT3G48230, PRF3, AT2G23110, AT5G28821, SAR1B, AT4G30872, UGT85A5, AT2G39240, UGT85A7, AT3G49480, PIMT2, AT3G42150, AT4G00030, PGL5, AT5G08510, AT5G42960, AT5G65300, AT2G24370, AT4G14805, AT3G59020, AT5G25990, TOPP7,
AT5G48775, WDR5a, PP2-B15, AT5G42290, AT4G23820, AT2G41312, HB26, AT2G24390, AT2G35220, AT3G62940, AT1G50220, ELF5A-3, CHX3, AT2G24380, AT4G30310, AT1G16650, AT3G20690, AQI, NACA2, AT1G35040, AT3G44713, AT3G03590, LSU3, AT3G49460, HY2,
BST1, RPT1A, AT1G80245, ISA1, AT1G55175, AT3G05670, AT1G34860, bHLH38, AT1G12630, ARL2, AT5G17523, AT5G16010, AT3G27420, AT5G07730, VIM5, AT5G38960, AT5G39520, UGT85A3, AT2G14800, AT1G18210, AT1G75140, AT3G55900, AT1G77060, AT2G06555, AT2G46535,
MPK15, AT2G46290, AT3G05130, AT5G41830, AT5G01200, AT5G66290, AT1G76994, AT3G57590, TRZ1, APX3, AT5G41740, AT5G66780, AT4G31360, AT5G56380, ATDOF4.2, HEMD, AT1G50440, AT5G17262, AT5G67200, AT1G05030, ATCHR12, ZR3, PAO2, AT4G14300, AT5G33399,
AT3G09500, AT5G01881, scpl16, AT3G17740, PLDEPSILON, AT2G46300, CIB1, AT1G04900, EDM2, AT4G25390, AT1G68110, AT4G34540, AT3G29636, YSL7, AT1G56130, AT1G34910, AT5G17530, AT1G19980, PRA1.A2, KEA3, AT2G43018, PDLP4, AT3G02100, AT4G10540, AT5G39240,
SDE3, AT1G26771, AT1G70270, AT2G16200, ROC5, AT3G55910, AT4G23840, AT1G19970, AT3G11770, AT1G34792, AT5G47550, AT2G34230, ATG8E, PTAC17, AT3G12210, AT3G49270, ATCG00980, AT5G24155, AT3G21320, AT1G64150, AT1G67020, AT2G16980, AT5G50230, F8H, MCC1,
PRP1, AT1G44080, AT3G42728, SPL12, AT4G18920, CYP81D3, DFB, MYB34, UGT73B4, RCP1, AT2G21640, PBRP, KINESIN-12B, DWF5, AT3G63233, AT4G18815, MEE3, PRA7, FEZ, AT3G49030, AT2G40910, AT1G75050, AT1G09665, PGAZAT, MES5,
AT5G01300, MIR168b, AT3G44704, Cpn60beta3, U3B, AT3G18120, AT4G02900, AT3G44100, DAR6, ATCG01150, AT1G35035, AT1G03070, ATGSTF13, AT2G18780, AT3G49630, AT2G34240, AT1G35430, AGL53, AT4G36600

Regulon: HBI1 targets
Transcription factor gene: AT2G18300
Family: bHLH
Product: basic helix-loop-helix (bHLH) DNA-binding superfamily protein
